L-valine biosynthesis in Bordetella genomosp. 12

Class: Amino-acid biosynthesis. Proteins placed by automatic annotation (unreviewed entries).

Sub-pathway: L-valine from pyruvate
Step 1 of 4: acetolactate synthase (EC 2.2.1.6). Genes: CAL22_16385 (A0A261VB72), CAL22_16380 (A0A261VC54), CAL22_00440 (A0A261VSI1)
  2 pyruvate + H(+) = (2S)-2-acetolactate + CO2 [RHEA:25249]
Step 2 of 4: ketol-acid reductoisomerase (NADP(+)) (EC 1.1.1.86); ketol-acid reductoisomerase [NAD(P)(+)] (EC 1.1.1.383). Genes: ilvC (CAL22_16375, A0A261VB71)
  (2R)-2,3-dihydroxy-3-methylbutanoate + NADP(+) = (2S)-2-acetolactate + NADPH + H(+) [RHEA:22068]
  (2R,3R)-2,3-dihydroxy-3-methylpentanoate + NADP(+) = (S)-2-ethyl-2-hydroxy-3-oxobutanoate + NADPH + H(+) [RHEA:13493]
Step 3 of 4: dihydroxy-acid dehydratase (EC 4.2.1.9). Genes: ilvD (CAL22_19270, A0A261VCQ8)
  (2R)-2,3-dihydroxy-3-methylbutanoate = 3-methyl-2-oxobutanoate + H2O [RHEA:24809]
  (2R,3R)-2,3-dihydroxy-3-methylpentanoate = (S)-3-methyl-2-oxopentanoate + H2O [RHEA:27694]
Step 3 of 4: dihydroxy-acid dehydratase (EC 4.2.1.9). Genes: ilvD (CAL22_01185, A0A261VVY2)
  (2R,3R)-2,3-dihydroxy-3-methylpentanoate = (S)-3-methyl-2-oxopentanoate + H2O [RHEA:27694]
  (2R)-2,3-dihydroxy-3-methylbutanoate = 3-methyl-2-oxobutanoate + H2O [RHEA:24809]
Step 4 of 4: branched-chain-amino-acid transaminase (EC 2.6.1.42). Genes: CAL22_04950 (A0A261VUU5)
  L-isoleucine + 2-oxoglutarate = (S)-3-methyl-2-oxopentanoate + L-glutamate [RHEA:24801]
  L-leucine + 2-oxoglutarate = 4-methyl-2-oxopentanoate + L-glutamate [RHEA:18321]
  L-valine + 2-oxoglutarate = 3-methyl-2-oxobutanoate + L-glutamate [RHEA:24813]
